Valine, leucine, and isoleucine metabolism in Chitinophaga jiangningensis DSM 27406
Subsystem of EMBL GEMs Chitinophaga jiangningensis DSM 27406, a genome-scale metabolic model of Chitinophaga jiangningensis DSM 27406. It holds 18 reactions and 14 genes.
The model file names no subsystems; reactions are grouped by the subsystem or pathway that their identifiers have in BiGG, VMH, KEGG or MetaCyc, so a group may be only a fragment of its pathway.

1. 3-hydroxyisobutyryl-CoA hydrolase, EC 3.1.2.4
   H2O + (S)-3-Hydroxyisobutyryl-CoA -> CoA + H+ + 3-Hydroxy-2-methylpropanoate  (cytosol)

2. Acetolactate synthase, EC 2.2.1.6
   H+ + 2 Pyruvate -> (S)-2-Acetolactate + CO2  (cytosol)
   Genes: WP_073083701.1 and WP_083550210.1

3. Ketol-acid reductoisomerase (2,3-dihydroxy-3-methylbutanoate), EC 1.1.1.86
   (R)-2,3-Dihydroxy-3-methylbutanoate + NADP+ <-> (S)-2-Acetolactate + H+ + NADPH  (cytosol)

4. Acyl CoA dehydrogenase  isobutyryl CoA, EC 1.3.99.2
   O2 + 2 Isobutyryl-CoA -> 2 H2O + 2 2-Methylprop-2-enoyl-CoA  (cytosol)
   Genes: WP_073083973.1 or WP_073084360.1

5. Dihydroxy-acid dehydratase (2,3-dihydroxy-3-methylbutanoate), EC 4.2.1.9
   (R)-2,3-Dihydroxy-3-methylbutanoate -> 3-Methyl-2-oxobutanoate + H2O  (cytosol)
   Genes: WP_073083699.1

6. 2-isopropylmalate synthase, EC 2.3.3.13
   3-Methyl-2-oxobutanoate + Acetyl-CoA + H2O -> 3-Carboxy-3-hydroxy-4-methylpentanoate + CoA + H+  (cytosol)
   Genes: WP_073076942.1

7. 2-isopropylmalate hydratase, EC 4.2.1.33
   2-Isopropylmaleate + H2O <-> 3-Carboxy-3-hydroxy-4-methylpentanoate  (cytosol)
   Genes: WP_073076945.1 and WP_073076949.1

8. Valine transaminase, EC 2.6.1.6
   2-Oxoglutarate + L-Valine <-> 3-Methyl-2-oxobutanoate + L-Glutamate  (cytosol)
   Genes: WP_073083697.1 or WP_083549274.1 or WP_083550240.1

9. Isoleucine transaminase, EC 2.6.1.42
   2-Oxoglutarate + L-Isoleucine <-> (S)-3-Methyl-2-oxopentanoate + L-Glutamate  (cytosol)
   Genes: WP_073083697.1 or WP_083549274.1 or WP_083550240.1

10. Leucine transaminase, EC 2.6.1.67
   2-Oxoglutarate + L-Leucine <-> 4-Methyl-2-oxopentanoate + L-Glutamate  (cytosol)
   Genes: WP_083549274.1 or WP_083550240.1

11. Leucine transaminase (irreversible), EC 2.6.1.67
   4-Methyl-2-oxopentanoate + L-Glutamate -> 2-Oxoglutarate + L-Leucine  (cytosol)
   Genes: WP_073083697.1

12. 3-isopropylmalate dehydrogenase, EC 1.1.1.85
   3-Carboxy-2-hydroxy-4-methylpentanoate + NAD+ -> 3-Carboxy-4-methyl-2-oxopentanoate + H+ + NADH  (cytosol)
   Genes: WP_073076943.1

13. 2-Oxo-4-methyl-3-carboxypentanoate decarboxylation, EC 1.1.1.85
   3-Carboxy-4-methyl-2-oxopentanoate + H+ -> 4-Methyl-2-oxopentanoate + CO2  (cytosol)
   Genes: none (spontaneous)

14. 3-isopropylmalate dehydratase, EC 4.2.1.33
   3-Carboxy-2-hydroxy-4-methylpentanoate <-> 2-Isopropylmaleate + H2O  (cytosol)
   Genes: WP_073076945.1 and WP_073076949.1

15. L-threonine deaminase, EC 4.3.1.19
   L-Threonine -> 2-Oxobutanoate + Ammonium  (cytosol)
   Genes: WP_073079170.1 or WP_073083705.1

16. 2-aceto-2-hydroxybutanoate synthase, EC 2.2.1.6
   2-Oxobutanoate + H+ + Pyruvate -> (S)-2-Aceto-2-hydroxybutanoate + CO2  (cytosol)
   Genes: WP_073083701.1 and WP_083550210.1

17. Ketol-acid reductoisomerase (2-Acetolactate), EC 1.1.1.86
   (S)-2-Aceto-2-hydroxybutanoate + H+ + NADPH <-> (R)-2,3-Dihydroxy-3-methylpentanoate + NADP+  (cytosol)

18. Dihydroxy-acid dehydratase (2,3-dihydroxy-3-methylpentanoate), EC 4.2.1.9
   (R)-2,3-Dihydroxy-3-methylpentanoate -> (S)-3-Methyl-2-oxopentanoate + H2O  (cytosol)
   Genes: WP_073083699.1

Genes: WP_073083701.1, WP_083550210.1, WP_073083973.1, WP_073084360.1, WP_073083699.1, WP_073083697.1, WP_083549274.1, WP_083550240.1, WP_073076943.1, WP_073076945.1, WP_073076949.1, WP_073076942.1, WP_073079170.1, WP_073083705.1